A KEGG organism pathway
Organism: Methanofollis formosanus (Prokaryotes > Archaea > Methanobacteriota > Methanofollis)
The steps and any description are KEGG's general ones. This genome's genes are matched to them by orthology.
Only part of this genome's gene assignments is listed here.

Reactions:
L-Formylkynurenine => L-Kynurenine. L-Formylkynurenine + H2O <=> Formate + L-Kynurenine (R01959, EC 3.5.1.9). Catalysed by arylformamidase: E2N92_07160.
(Indol-3-yl)acetamide => Indole-3-acetate. (Indol-3-yl)acetamide + H2O <=> Indole-3-acetate + Ammonia (R03096, EC 3.5.1.4). Catalysed by amidase: E2N92_13210.
Formylanthranilate => Anthranilate. Formylanthranilate + H2O <=> Formate + Anthranilate (R00988, EC 3.5.1.9). Catalysed by arylformamidase: E2N92_07160.
2-Oxoadipate => Glutaryl-CoA. 2-Oxoadipate + CoA + NAD+ <=> Glutaryl-CoA + CO2 + NADH + H+ (R01933, EC 1.2.1.-). Catalysed by dihydrolipoyl dehydrogenase: E2N92_09335.
Acetoacetyl-CoA => Acetyl-CoA. 2 Acetyl-CoA <=> CoA + Acetoacetyl-CoA (R00238, EC 2.3.1.9). Catalysed by acetyl-CoA C-acetyltransferase: E2N92_08670.
5-Hydroxy-N-formylkynurenine => 5-Hydroxykynurenine. 5-Hydroxy-N-formylkynurenine + H2O <=> 5-Hydroxykynurenine + Formate (R04911, EC 3.5.1.9). Catalysed by arylformamidase: E2N92_07160.

The pathway described above: Tryptophan metabolism - Methanofollis formosanus
KEGG pathway mfk00380
Class: Metabolism > Amino acid metabolism
